Organism: Prasinoderma coloniale
Source: MapMan bin assignment (PLAZA 5.0)

Genes assigned to this bin (1):
- PRCOL_00002688

MapMan bin: Cell cycle organisation > DNA replication > preinitiation > MCM replicative DNA helicase complex > associated component BICE1
Identifier: 13.2.1.2.8
Parent bin: Cell cycle organisation > DNA replication > preinitiation > MCM replicative DNA helicase complex
